Nitrate reduction (assimilation) in Actinobacillus delphinicola

Class: Nitrogen metabolism. Proteins placed by automatic annotation (unreviewed entries).

Member: nitrite reductase (cytochrome; ammonia-forming) (EC 1.7.2.2). Genes: nrfA (NCTC12871_01194, A0A448TUV8)
  6 Fe(III)-[cytochrome c] + NH4(+) + 2 H2O = 6 Fe(II)-[cytochrome c] + nitrite + 8 H(+) [RHEA:13089]
